Lipoprotein biosynthesis (N-acyl transfer) in Streptomyces eurocidicus

Class: Protein modification. Proteins placed by automatic annotation (unreviewed entries).

Member: apolipoprotein N-acyltransferase (EC 2.3.1.269). Genes: lnt (AF335_30500, A0A2N8NND7), lnt (AF335_27250, A0A2N8NQH1)
  N-terminal S-1,2-diacyl-sn-glyceryl-L-cysteinyl-[lipoprotein] + a glycerophospholipid = N-acyl-S-1,2-diacyl-sn-glyceryl-L-cysteinyl-[lipoprotein] + a 2-acyl-sn-glycero-3-phospholipid + H(+) [RHEA:48228]
